Organism: Pseudobdellovibrio exovorus JSS, genome GCF_000348725.1 (Bdellovibrionota); 2 of 6 orthologous groups of one pathway present.

- PpsA, Phosphoenolpyruvate synthase/pyruvate phosphate dikinase (COG0574; EC 2.7.9.1;EC 2.7.9.2): A11Q_RS04495 (WP_015469601.1, 888 aa)
  pyruvate + phosphate + ATP = phosphoenolpyruvate + AMP + diphosphate + H(+); pyruvate + ATP + H2O = phosphoenolpyruvate + AMP + phosphate + 2 H(+)
- SuhB, Archaeal fructose-1,6-bisphosphatase (COG0483; EC 3.1.3.11): A11Q_RS03010 (WP_015469314.1, 266 aa)
  beta-D-fructose 1,6-bisphosphate + H2O = beta-D-fructose 6-phosphate + phosphate
Not found in this genome: PckA (COG1866), PckG (COG1274), Fbp (COG0158), FbpC (COG3855)

Pathway or system: Gluconeogenesis.
